Malonyl-CoA biosynthesis in Paramesorhizobium salinisoli

Class: Lipid metabolism. Proteins placed by automatic annotation (unreviewed entries).

Sub-pathway: malonyl-CoA from acetyl-CoA
Step 1 of 1: biotin carboxylase (EC 6.3.4.14). Genes: accC (DUT91_07235, A0A368K406)
  N(6)-biotinyl-L-lysyl-[protein] + hydrogencarbonate + ATP = N(6)-carboxybiotinyl-L-lysyl-[protein] + ADP + phosphate + H(+) [RHEA:13501]
Step 1 of 1: acetyl-CoA carboxytransferase (EC 2.1.3.15). Genes: accD (DUT91_18040, A0A368K1H1), accA (DUT91_18340, A0A368K1L6)
  N(6)-carboxybiotinyl-L-lysyl-[protein] + acetyl-CoA = N(6)-biotinyl-L-lysyl-[protein] + malonyl-CoA [RHEA:54728]
